GMP biosynthesis via salvage pathway in Roseovarius albus

Class: Purine metabolism. Proteins placed by automatic annotation (unreviewed entries).

Sub-pathway: GMP from guanine
Step 1 of 1: hypoxanthine phosphoribosyltransferase (EC 2.4.2.8); xanthine phosphoribosyltransferase (EC 2.4.2.22). Genes: gpt (ROA7450_01806, A0A1X6Z1G8)
  IMP + diphosphate = hypoxanthine + 5-phospho-alpha-D-ribose 1-diphosphate [RHEA:17973]
  GMP + diphosphate = guanine + 5-phospho-alpha-D-ribose 1-diphosphate [RHEA:25424]
  XMP + diphosphate = xanthine + 5-phospho-alpha-D-ribose 1-diphosphate [RHEA:10800]
